RNA processing > messenger ribonucleoparticle (mRNP) export > TREX/THO mRNP trafficking complex > mRNA export adaptor activities
Solanum tuberosum, MapMan bin assignment (PLAZA 5.0)

Identifier: 16.10.1.2
Parent bin: RNA processing > messenger ribonucleoparticle (mRNP) export > TREX/THO mRNP trafficking complex
Child terms with annotated genes: RNA processing > messenger ribonucleoparticle (mRNP) export > TREX/THO mRNP trafficking complex > mRNA export adaptor activities > mRNA-binding adaptor (ALY/Tho4) (5); RNA processing > messenger ribonucleoparticle (mRNP) export > TREX/THO mRNP trafficking complex > mRNA export adaptor activities > UAP56-associated factor (UIEF) (1)

RNA processing > messenger ribonucleoparticle (mRNP) export > TREX/THO mRNP trafficking complex > mRNA export adaptor activities > mRNA-binding adaptor (ALY/Tho4) (5):
LOC102593463, LOC102603961, PGSC0003DMG400035146, PGSC0003DMG401019209, PGSC0003DMG402015684

RNA processing > messenger ribonucleoparticle (mRNP) export > TREX/THO mRNP trafficking complex > mRNA export adaptor activities > UAP56-associated factor (UIEF) (1):
PGSC0003DMG400005793
